A KEGG organism pathway
Organism: Methylocystis rosea (Prokaryotes > Bacteria > Alphaproteobacteria > Methylocystis)
Projected from a reference pathway through KEGG orthologs, so not all of it need apply to this organism.

[Reactions]
  Succinate semialdehyde => Succinate. Succinate semialdehyde + NAD+ + H2O <=> Succinate + NADH + H+ (R00713, EC 1.2.1.16). Catalysed by succinate-semialdehyde dehydrogenase / glutarate-semialdehyde dehydrogenase: EHO51_04615, EHO51_11760.
  Succinate semialdehyde => Succinate. Succinate semialdehyde + NADP+ + H2O <=> Succinate + NADPH + H+ (R00714, EC 1.2.1.16, 1.2.1.79). Catalysed by succinate-semialdehyde dehydrogenase / glutarate-semialdehyde dehydrogenase: EHO51_04615, EHO51_11760.
  L-Glutamate <=> Ammonia + 2-Oxoglutarate. L-Glutamate + NAD+ + H2O <=> 2-Oxoglutarate + Ammonia + NADH + H+ (R00243, EC 1.4.1.2, 1.4.1.3). Catalysed by glutamate dehydrogenase (NAD(P)+): EHO51_11165; glutamate dehydrogenase: EHO51_01625.
  L-Glutamate <=> Ammonia + 2-Oxoglutarate. L-Glutamate + NADP+ + H2O <=> 2-Oxoglutarate + Ammonia + NADPH + H+ (R00248, EC 1.4.1.13, 1.4.1.3). Catalysed by glutamate dehydrogenase (NAD(P)+): EHO51_11165; glutamate synthase (NADPH) small chain: EHO51_08360.
  L-Glutamine + 2-Oxoglutarate => L-Glutamate. 2 L-Glutamate + NADP+ <=> L-Glutamine + 2-Oxoglutarate + NADPH + H+ (R00114, EC 1.4.1.13). Catalysed by glutamate synthase (NADPH) small chain: EHO51_08360.
  L-Glutamate => L-Glutamine. ATP + L-Glutamate + Ammonia <=> ADP + Orthophosphate + L-Glutamine (R00253, EC 6.3.1.2). Catalysed by glutamine synthetase: glnA (EHO51_09290).
  L-Glutamine => Ammonia + L-Glutamate. L-Glutamine + H2O <=> L-Glutamate + Ammonia (R00256, EC 3.5.1.2, 6.3.5.5). Catalysed by glutaminase: glsA (EHO51_05600); carbamoyl-phosphate synthase large subunit: EHO51_07295; carbamoyl-phosphate synthase small subunit: EHO51_05425; phosphoribosylformylglycinamidine synthase subunit PurQ / glutaminase: purQ (EHO51_02575).
  L-Glutamine => Carbamoyl phosphate. 2 ATP + L-Glutamine + HCO3- + H2O <=> 2 ADP + Orthophosphate + L-Glutamate + Carbamoyl phosphate (R00575, EC 6.3.5.5). Catalysed by carbamoyl-phosphate synthase large subunit: EHO51_07295; carbamoyl-phosphate synthase small subunit: EHO51_05425.
  L-Glutamine => D-Glucosamine 6-phosphate. L-Glutamine + D-Fructose 6-phosphate <=> L-Glutamate + D-Glucosamine 6-phosphate (R00768, EC 2.6.1.16). Catalysed by glutamine---fructose-6-phosphate transaminase (isomerizing): glmS (EHO51_09505), EHO51_17365.
  L-Glutamine => 5-Phosphoribosylamine. 5-Phosphoribosylamine + Diphosphate + L-Glutamate <=> L-Glutamine + 5-Phospho-alpha-D-ribose 1-diphosphate + H2O (R01072, EC 2.4.2.14). Catalysed by amidophosphoribosyltransferase: EHO51_04450.
  (S)-1-Pyrroline-5-carboxylate <=> L-Glutamate. (S)-1-Pyrroline-5-carboxylate + NAD+ + 2 H2O <=> L-Glutamate + NADH + H+ (R00707, EC 1.2.1.88). Catalysed by RHH-type transcriptional regulator, proline utilization regulon repressor / proline dehydrogenase / delta 1-pyrroline-5-carboxylate dehydrogenase: putA (EHO51_08965).
  (S)-1-Pyrroline-5-carboxylate <=> L-Glutamate. (S)-1-Pyrroline-5-carboxylate + NADP+ + 2 H2O <=> L-Glutamate + NADPH + H+ (R00708, EC 1.2.1.88). Catalysed by RHH-type transcriptional regulator, proline utilization regulon repressor / proline dehydrogenase / delta 1-pyrroline-5-carboxylate dehydrogenase: putA.
  Pyruvate => L-Alanine. L-Alanine + NAD+ + H2O <=> Pyruvate + Ammonia + NADH + H+ (R00396, EC 1.4.1.1). Catalysed by alanine dehydrogenase: ald (EHO51_00900).
  L-Alanine => Pyruvate. L-Alanine + Glyoxylate <=> Pyruvate + Glycine (R00369, EC 2.6.1.44). Catalysed by alanine-glyoxylate transaminase / serine-glyoxylate transaminase / serine-pyruvate transaminase: EHO51_12220.
  L-Aspartate <=> Oxaloacetate. L-Aspartate + 2-Oxoglutarate <=> Oxaloacetate + L-Glutamate (R00355, EC 2.6.1.1). Catalysed by aspartate aminotransferase: EHO51_08570.
  L-Aspartate => Oxaloacetate. L-Aspartate + H2O + Oxygen <=> Oxaloacetate + Ammonia + Hydrogen peroxide (R00357, EC 1.4.3.16). Catalysed by L-aspartate oxidase: EHO51_06215.
  L-Asparagine => L-Aspartate. L-Asparagine + H2O <=> L-Aspartate + Ammonia (R00485, EC 3.5.1.1). Catalysed by L-asparaginase / beta-aspartyl-peptidase: EHO51_15655.
  L-Aspartate => N6-(1,2-Dicarboxyethyl)-AMP. GTP + IMP + L-Aspartate <=> GDP + Orthophosphate + N6-(1,2-Dicarboxyethyl)-AMP (R01135, EC 6.3.4.4). Catalysed by adenylosuccinate synthase: EHO51_08915.
  N6-(1,2-Dicarboxyethyl)-AMP => Fumarate. N6-(1,2-Dicarboxyethyl)-AMP <=> Fumarate + AMP (R01083, EC 4.3.2.2). Catalysed by adenylosuccinate lyase: EHO51_10075.
  L-Aspartate => N-Carbamoyl-L-aspartate. Carbamoyl phosphate + L-Aspartate <=> Orthophosphate + N-Carbamoyl-L-aspartate (R01397, EC 2.1.3.2). Catalysed by aspartate carbamoyltransferase catalytic subunit: EHO51_06230.
  L-Aspartate => N-(L-Arginino)succinate. ATP + L-Citrulline + L-Aspartate <=> AMP + Diphosphate + N-(L-Arginino)succinate (R01954, EC 6.3.4.5). Catalysed by argininosuccinate synthase: EHO51_10520.
  N-(L-Arginino)succinate => Fumarate. N-(L-Arginino)succinate <=> Fumarate + L-Arginine (R01086, EC 4.3.2.1). Catalysed by argininosuccinate lyase: argH (EHO51_14025).

This pathway is Alanine, aspartate and glutamate metabolism - Methylocystis rosea.
KEGG pathway mros00250
Class: Metabolism > Amino acid metabolism
